Organism: Beta vulgaris subsp. vulgaris
Source: MapMan bin assignment (MapMan store resource 534)

H/ACA small nucleolar ribonucleoprotein (snoRNP) complex (5):
bv_021360_zurn, bv7_174020_ttaz, bv3_056190_iakn, bv5_121300_uhkr, bv5_122020_uahu

Pseudouridine synthase (2):
bv6_142930_ftoo, bv4_079150_hygz

MapMan bin: Protein biosynthesis > ribosome biogenesis > rRNA biosynthesis > post-transcriptional rRNA modification > pseudouridylation
Identifier: 17.1.1.2.2
Parent bin: Protein biosynthesis > ribosome biogenesis > rRNA biosynthesis > post-transcriptional rRNA modification
Child terms with annotated genes: Protein biosynthesis > ribosome biogenesis > rRNA biosynthesis > post-transcriptional rRNA modification > pseudouridylation > H/ACA small nucleolar ribonucleoprotein (snoRNP) rRNA pseudouridylation complex (5); Protein biosynthesis > ribosome biogenesis > rRNA biosynthesis > post-transcriptional rRNA modification > pseudouridylation > rRNA pseudouridine synthase (RsuA) (2)
